Organism: Panicum virgatum
Source: PlantRegMap
Method: promoter motif matches that lie in conserved elements or pass the FunTFBS conservation filter

Targets with a functional binding site (FunTFBS) (72):
Pavir.1KG004100, Pavir.1KG428700, Pavir.1NG015500, Pavir.1NG060300, Pavir.1NG161400, Pavir.1NG192200, Pavir.1NG300600, Pavir.1NG425200, Pavir.1NG431300, Pavir.1NG507300, Pavir.1NG522100, Pavir.2KG195000, Pavir.2KG197900, Pavir.2NG107400, Pavir.2NG327100, Pavir.2NG363900, Pavir.2NG484300, Pavir.2NG552000, Pavir.2NG628100, Pavir.3KG167600, Pavir.3KG464500, Pavir.3NG085100, Pavir.4KG108700, Pavir.4NG042000, Pavir.4NG107400,
Pavir.5KG022000, Pavir.5KG197200, Pavir.5KG296500, Pavir.5KG298100, Pavir.5KG394500, Pavir.5KG432800, Pavir.5NG077900, Pavir.5NG376400, Pavir.5NG376700, Pavir.5NG403700, Pavir.5NG448300, Pavir.5NG585000, Pavir.6KG119900, Pavir.6KG284800, Pavir.6NG230200, Pavir.6NG241700, Pavir.6NG243300, Pavir.6NG259900, Pavir.7KG225000, Pavir.7KG267400, Pavir.7NG073600, Pavir.7NG103400, Pavir.7NG159900, Pavir.7NG164000, Pavir.7NG164100,
Pavir.7NG343600, Pavir.8KG077400, Pavir.8KG082700, Pavir.8KG300000, Pavir.8NG238100, Pavir.8NG303500, Pavir.8NG319000, Pavir.9KG009400, Pavir.9KG486100, Pavir.9KG626900, Pavir.9NG003400, Pavir.9NG010600, Pavir.9NG099500, Pavir.9NG141800, Pavir.9NG159200, Pavir.9NG214600, Pavir.9NG225300, Pavir.9NG281000, Pavir.9NG357800, Pavir.9NG627400, Pavir.9NG833000, Pavir.J567300

Targets with a motif in a conserved element (295):
Pavir.J478300, Pavir.4NG135700, Pavir.2KG126600, Pavir.9KG621300, Pavir.6KG015300, Pavir.6KG381000, Pavir.1KG416700, Pavir.1NG456000, Pavir.2KG038400, Pavir.2NG343900, Pavir.4NG329800, Pavir.9NG023600, Pavir.J535400, Pavir.9KG429000, Pavir.5KG413600, Pavir.6NG096200, Pavir.8KG314900, Pavir.9NG183900, Pavir.2NG103400, Pavir.1NG377600, Pavir.2NG510500, Pavir.1KG402900, Pavir.1NG471000, Pavir.4KG246000, Pavir.8KG367200,
Pavir.9NG356900, Pavir.7KG429400, Pavir.2NG521200, Pavir.9NG209700, Pavir.1KG456400, Pavir.9KG104100, Pavir.5KG653700, Pavir.9NG621500, Pavir.9KG208800, Pavir.2NG243700, Pavir.1NG496800, Pavir.9KG284800, Pavir.9NG150500, Pavir.9NG075500, Pavir.6NG351900, Pavir.7NG176600, Pavir.5NG034800, Pavir.5KG526400, Pavir.5NG496600, Pavir.4KG064600, Pavir.1NG439200, Pavir.2KG545100, Pavir.3NG017200, Pavir.8KG177000, Pavir.9KG577200,
Pavir.9NG507100, Pavir.6NG238600, Pavir.J392900, Pavir.6NG154900, Pavir.1NG430900, Pavir.4KG289400, Pavir.J425200, Pavir.4NG160000, Pavir.1KG451100, Pavir.1NG441300, Pavir.2KG387400, Pavir.3KG051200, Pavir.5NG573200, Pavir.3KG150000, Pavir.9KG063400, Pavir.5KG162600, Pavir.9NG603900, Pavir.1KG423700, Pavir.2KG252000, Pavir.6NG003700, Pavir.5NG156100, Pavir.6KG263300, Pavir.1NG219600, Pavir.5NG598200, Pavir.3KG513600,
Pavir.7NG392400, Pavir.9KG470600, Pavir.9KG138400, Pavir.7NG448800, Pavir.5NG152200, Pavir.2NG141300, Pavir.9KG382900, Pavir.J517100, Pavir.4KG203200, Pavir.4NG136200, Pavir.3KG541100, Pavir.1KG513200, Pavir.3KG295700, Pavir.5KG603400, Pavir.7KG183700, Pavir.8KG010700, Pavir.2NG391400, Pavir.5KG434300, Pavir.7KG399100, Pavir.2KG570500, Pavir.9NG476800, Pavir.1KG499100, Pavir.9NG497000, Pavir.6KG177000, Pavir.7NG380100,
Pavir.5KG778200, Pavir.8NG124400, Pavir.7NG395000, Pavir.5NG302200, Pavir.8KG313500, Pavir.1NG346300, Pavir.J042200, Pavir.5NG302100, Pavir.5NG216800, Pavir.5KG603300, Pavir.8KG045500, Pavir.2NG228400, Pavir.1NG446600, Pavir.J590700, Pavir.5KG321200, Pavir.J570200, Pavir.6KG065100, Pavir.9KG519000, Pavir.7KG278400, Pavir.2NG106600, Pavir.9KG273600, Pavir.1NG011400, Pavir.9KG171100, Pavir.J269100, Pavir.1KG353900,
Pavir.1KG297900, Pavir.6KG405800, Pavir.8KG262000, Pavir.5KG703100, Pavir.6NG290200, Pavir.1KG454500, Pavir.3KG027200, Pavir.4NG184300, Pavir.5KG443900, Pavir.1NG274700, Pavir.4NG298900, Pavir.1KG037700, Pavir.9KG091600, Pavir.1KG386200, Pavir.9NG241700, Pavir.9NG444200, Pavir.8KG079800, Pavir.4NG319400, Pavir.7NG244300, Pavir.6KG230800, Pavir.1NG274800, Pavir.6NG089700, Pavir.6KG034600, Pavir.3KG280400, Pavir.5NG411600,
Pavir.3NG262600, Pavir.2KG274000, Pavir.4KG013600, Pavir.2KG366000, Pavir.7KG167100, Pavir.2KG461100, Pavir.9NG442400, Pavir.5NG032800, Pavir.5NG526500, Pavir.3KG460000, Pavir.1NG235700, Pavir.7KG381400, Pavir.9NG792400, Pavir.3KG150600, Pavir.2KG545400, Pavir.5NG039300, Pavir.2KG222900, Pavir.6NG133100, Pavir.7KG408300, Pavir.9NG647100, Pavir.1KG451300, Pavir.2KG408900, Pavir.2KG586200, Pavir.2NG610300, Pavir.9NG477400,
Pavir.3KG232500, Pavir.9NG794900, Pavir.9NG247100, Pavir.7KG410200, Pavir.9KG377600, Pavir.9KG297400, Pavir.4NG179000, Pavir.1NG356200, Pavir.5KG601200, Pavir.9KG627700, Pavir.1KG471900, Pavir.7KG041800, Pavir.7KG326400, Pavir.2KG553600, Pavir.8KG373100, Pavir.3KG454900, Pavir.1NG423800, Pavir.8KG033600, Pavir.2KG461200, Pavir.9NG154100, Pavir.9NG681000, Pavir.1NG036200, Pavir.6NG266900, Pavir.9NG137700, Pavir.9NG543300,
Pavir.7NG447500, Pavir.9NG137000, Pavir.5KG539700, Pavir.9NG707700, Pavir.5KG506400, Pavir.2NG402700, Pavir.3NG073800, Pavir.7NG182000, Pavir.5NG045000, Pavir.5KG040300, Pavir.4NG184200, Pavir.1NG467600, Pavir.9NG247000, Pavir.9NG382900, Pavir.5KG744400, Pavir.5KG689200, Pavir.4NG104600, Pavir.1KG289700, Pavir.5NG157200, Pavir.9NG742200, Pavir.2KG319000, Pavir.9NG655100, Pavir.9NG307500, Pavir.5NG022100, Pavir.2NG599400,
Pavir.5KG353500, Pavir.4KG064500, Pavir.9NG087800, Pavir.9NG522800, Pavir.9KG006000, Pavir.1NG376900, Pavir.1NG080400, Pavir.6NG012700, Pavir.1KG386100, Pavir.6KG219700, Pavir.1NG489800, Pavir.3KG361500, Pavir.6KG007000, Pavir.5KG732600, Pavir.3KG148200, Pavir.3NG168700, Pavir.6NG126200, Pavir.5KG761900, Pavir.9KG389000, Pavir.8KG008200, Pavir.5KG778300, Pavir.9KG324900, Pavir.2NG492000, Pavir.2KG365900, Pavir.1NG096400,
Pavir.6KG012200, Pavir.6NG299100, Pavir.3NG015100, Pavir.5KG123500, Pavir.5NG549200, Pavir.5KG444900, Pavir.J266000, Pavir.9NG493000, Pavir.6KG131100, Pavir.4NG215800, Pavir.J332600, Pavir.5NG430000, Pavir.8NG266300, Pavir.9NG606300, Pavir.1KG195300, Pavir.9NG198600, Pavir.9NG564600, Pavir.9KG217600, Pavir.2KG039500, Pavir.5NG489200, Pavir.2KG265700, Pavir.1NG181600, Pavir.6NG079500, Pavir.1NG016600, Pavir.9NG128100,
Pavir.1NG289600, Pavir.5NG128800, Pavir.8KG397300, Pavir.7KG133900, Pavir.5KG462400, Pavir.9NG137800, Pavir.2KG237200, Pavir.5KG544300, Pavir.2NG346100, Pavir.3NG048900, Pavir.3NG103300, Pavir.3NG285300, Pavir.7NG183700, Pavir.3KG266200, Pavir.7NG129900, Pavir.9KG172400, Pavir.9NG673200, Pavir.5KG115200, Pavir.1NG470900, Pavir.3NG089500

Regulon: Pavir.6NG153900 targets
